Prostaglandin biosynthesis in Columba livia

Class: Lipid metabolism. Proteins placed by automatic annotation (unreviewed entries).

Member: prostaglandin-E synthase (EC 5.3.99.3). Genes: PTGES2 (A306_00006031, A0A2I0M3J6)
  prostaglandin H2 = prostaglandin E2 [RHEA:12893]
  prostaglandin H2 = (12S)-hydroxy-(5Z,8E,10E)-heptadecatrienoate + malonaldehyde [RHEA:48644]
Member. Genes: PTGS2 (A306_00012110, A0A2I0LRH8)
  (9Z,12Z)-octadecadienoate + AH2 + O2 = (13S)-hydroxy-(9Z,11E)-octadecadienoate + A + H2O [RHEA:75451]
  (9Z,12Z)-octadecadienoate + AH2 + O2 = (13R)-hydroxy-(9Z,11E)-octadecadienoate + A + H2O [RHEA:75455]
  (9Z,12Z)-octadecadienoate + AH2 + O2 = (9R)-hydroxy-(10E,12Z)-octadecadienoate + A + H2O [RHEA:75447]
  (9Z,12Z)-octadecadienoate + AH2 + O2 = (9S)-hydroxy-(10E,12Z)-octadecadienoate + A + H2O [RHEA:75459]
Member. Genes: PTGS1 (A306_00005896, A0A2I0M3Z1)
  (9Z,12Z)-octadecadienoate + AH2 + O2 = (9S)-hydroxy-(10E,12Z)-octadecadienoate + A + H2O [RHEA:75459]
  (9Z,12Z)-octadecadienoate + AH2 + O2 = (9R)-hydroxy-(10E,12Z)-octadecadienoate + A + H2O [RHEA:75447]
  (9Z,12Z)-octadecadienoate + AH2 + O2 = (13S)-hydroxy-(9Z,11E)-octadecadienoate + A + H2O [RHEA:75451]
  (9Z,12Z)-octadecadienoate + AH2 + O2 = (13R)-hydroxy-(9Z,11E)-octadecadienoate + A + H2O [RHEA:75455]
